farnesylcysteine salvage pathway

Organism: Zea mays CML333
Source: MaizeGDB_E2P2_CML333 E2P2 pathway table (computationally predicted pathway/genome database)

Reaction steps:
1. S-(2E,6E)-farnesyl-L-cysteine + dioxygen + H2O => (2E,6E)-farnesal + L-cysteine + hydrogen peroxide (EC 1.8.3.6; RXN-11623)
   no enzyme is linked to this step in the database
2. (2E,6E)-farnesal + NADPH + H+ => (2E,6E)-farnesol + NADP+ (EC 1.1.1.216; FARNESOL-DEHYDROGENASE-RXN)
   no enzyme is linked to this step in the database
3. CTP + (2E,6E)-farnesol => CDP + (2E,6E)-farnesyl phosphate + H+ (EC 2.7.1.216; RXN-11625)
   enzyme: farnesol kinase, encoded by Zm00026ab196980, Zm00026ab371010
4. (2E,6E)-farnesyl phosphate + CTP => (2E,6E)-farnesyl diphosphate + CDP (EC 2.7.4.32; RXN-11626)
   no enzyme is linked to this step in the database

Genes (2): Zm00026ab196980, Zm00026ab371010

Identifier: PWY-6577
Synonyms: farnesylcysteine detoxification pathway; (E,E)-farnesyl diphosphate biosynthesis II; all trans-farnesyl diphosphate biosynthesis II; farnesylcysteine from farnesylated protein salvage pathway
Pathway class: All-Trans-Farnesyl-PP-Biosynthesis; Detoxification
Evidence in the reference record: computational

Summary (from the reference record of this pathway):
Protein prenylation is an important regulatory modification that can often affect the ability of proteins to interact with membranes or other proteins. Through a series of successive reactions, prenylated proteins typically end up with a C-terminal cysteine residue bearing a farnesylcysteine or geranylgeranylcysteine methyl ester. Therefore, during the process of prenylated protein degradation, S-(2E,6E)-farnesyl-L-cysteine or all-trans-geranylgeranylcysteine are typically released [PMID 17425716, 19969520]. The pathway depicted here shows a way that these isoprenylcysteine compounds can be recycled for further use in the cell while preventing the accumulation of potentially dangerous substances. For instance, free S-(2E,6E)-farnesyl-L-cysteine can cause problems for cells by acting as a competitive inhibitor of regulatory isoprenylcysteine methyltransferases (ICMTs) that modify prenylated proteins [PMID 19969520]. And, 2-trans,-6-trans-farnesol can be toxic at high levels [PMID 10938345]. Meanwhile, (2E,6E)-farnesyl diphosphate is an important compound used for protein prenylation, sterol biosynthesis, and sesquiterpene biosynthesis [PMID 10557276]. Although this pathway has been hypothesized to occur in Arabidopsis thaliana col and other important enzymatic activities associated with the pathway have been detected in Nicotiana tabacum and Ipomoea batatas, there is no direct evidence for all of the enzymes present in the pathway in any one species. It is also unclear what other species this pathway is likely to exist in. Given the widespread occurence of prenylated proteins and biosynthetic pathways that utilize (2E,6E)-farnesyl diphosphate in the plant kingdom, numerous plant species may use this pathway. However, there are alternative mechanisms for metabolizing S-(2E,6E)-farnesyl-L-cysteine and farnesylcysteine methyl esters that depend on the activity of flavin-dependent monooxygenases or cysteine Β-lyases shown to exist in pigs and rats [PMID 8199308, 2318851] which may also exist in some plants. Yeast also certainly generate farnesylated proteins [PMID 1917931], but the fate of S-(2E,6E)-farnesyl-L-cysteine and farnesylcysteine methyl esters in fungi is unknown. Currently, there is no evidence for the existence of this pathway in prokaryotes. Interestingly, blocks in early steps in this pathway can affect biological processes that depend on protein prenylation. For instance, abscisic acid (ABA)-mediated signaling in Arabidopsis thaliana col involves the targeted methylation of the farnesylcysteine residue on prenylated proteins via isoprenylcysteine methyltransferases (ICMTs). Normal ABA signaling is disrupted when mutants with lowered farnesylcysteine lyase activity have elevated levels of free S-(2E,6E)-farnesyl-L-cysteine that acts as a competitive inhibitor of ICMTs [PMID 17425716, 19969520].
